AGORA2 Comamonas testosteroni CNB 2: Pyruvate metabolism
Organism: Comamonas testosteroni CNB 2
15 reactions and 31 genes.

1. aldehyde dehydrogenase (aminoacetaldehyde, nad[c]) (AACGLYDH), EC 1.2.1.3
   Aminoacetaldehyde + H2O + NAD+ ⇌ Glycine + 2 H+ + NADH  (cytosol)
   Genes: g.2973.peg.2726 or g.2973.peg.4855
   MetaNetX MNXR27865

2. Acetyl-CoA:carbon-dioxide ligase (ADP-forming) (ACCOACL), EC 6.4.1.2
   Acetyl-CoA + Carboxybiotin-carboxyl-carrier protein → Holocarboxylase (biotin covalent bound to Lys residue of apoC) + Malonyl-CoA  (cytosol)
   Genes: g.2973.peg.22 and g.2973.peg.987
   MetaNetX MNXR48676

3. acetate kinase (ACKr), EC 2.7.2.1
   Acetate + ATP ⇌ Acetyl phosphate + ADP  (cytosol)
   Genes: g.2973.peg.2153
   MetaNetX MNXR390

4. phosphotransacetylase (PTAr), EC 2.3.1.8
   Acetyl-CoA + phosphate ⇌ Acetyl phosphate + CoA  (cytosol)
   Genes: g.2973.peg.3144 or g.2973.peg.2045
   MetaNetX MNXR4502

5. 2-Oxogluterate synthase (AKGS), EC 1.2.4.2, 1.8.1.4, 2.3.1.61
   CO2 + NADH + Succinyl-CoA → 2-Oxoglutarate + CoA + NAD+  (cytosol)
   Genes: 688245.4.peg.2306 or 688245.4.peg.2307 or 688245.4.peg.2308
   MetaNetX MNXR595

6. alcohol dehydrogenase (glycerol) (ALCD19), EC 1.1.1.1
   D-Glyceraldehyde + H+ + NADH ⇌ Glycerol + NAD+  (cytosol)
   Genes: g.2973.peg.2324 or g.2973.peg.4604 or g.2973.peg.2658 or g.2973.peg.3940 or g.2973.peg.2121 or g.2973.peg.895
   MetaNetX MNXR68334

7. Lactaldehyde Dehydrogenase (LCADi), EC 1.2.1.22
   H2O + (S)-lactaldehyde + NAD+ → 2 H+ + L-lactate + NADH  (cytosol)
   Genes: g.2973.peg.4853 or g.2973.peg.2842 or g.2973.peg.1950
   Rhea 14280; KEGG R01446; MetaNetX MNXR101018

8. L-Lactate dehydrogenase, irreversible (L_LACD)
   2 Ferricytochrome c + L-lactate → 2 Ferrocytochrome C + 2 H+ + Pyruvate  (cytosol)
   Genes: g.2973.peg.2827 or g.2973.peg.3529 or g.2973.peg.211 or g.2973.peg.2566 or g.2973.peg.860

9. L-Lactate dehydrogenase (ubiquinone) (L_LACD2), EC 1.1.2.3
   L-lactate + Ubiquinone-8 → Pyruvate + Ubiquinol-8  (cytosol)
   Genes: g.2973.peg.860 or g.2973.peg.2566 or g.2973.peg.3529 or g.2973.peg.211 or g.2973.peg.2827
   MetaNetX MNXR55668

10. L-Lactate dehydrogenase (menaquinone) (L_LACD3), EC 1.1.2.3
   L-lactate + Menaquinone 8 → Menaquinol 8 + Pyruvate  (cytosol)
   Genes: g.2973.peg.860 or g.2973.peg.2566 or g.2973.peg.2827 or g.2973.peg.3529 or g.2973.peg.211
   MetaNetX MNXR69304

11. Malic Enzyme (NADP) (ME2), EC 1.1.1.40
   L-malate + NADP+ → CO2 + NADPH + Pyruvate  (cytosol)
   Genes: g.2973.peg.3978 or g.2973.peg.4914
   Rhea 18256; KEGG R00216; MetaNetX MNXR101443

12. Methylglyoxal Synthase (MGSA), EC 4.2.3.3
   Dihydroxyacetone phosphate → methylglyoxal + phosphate  (cytosol)
   Genes: g.2973.peg.744
   Rhea 17940; KEGG R01016; MetaNetX MNXR101551

13. Lactoylglutathione Lyase (LGTHL), EC 4.4.1.5
   Reduced glutathione + methylglyoxal → (R)-S-lactoylglutathionate(1-)  (cytosol)
   Genes: g.2973.peg.1029 or g.2973.peg.1290
   Rhea 19072; KEGG R02530; MetaNetX MNXR100355

14. Hydroxyacylglutathione Hydrolase (GLYOX), EC 3.1.2.6
   H2O + (R)-S-lactoylglutathionate(1-) → Reduced glutathione + H+ + D-lactate  (cytosol)
   Genes: g.2973.peg.783
   Rhea 25248; KEGG R01736; MetaNetX MNXR100353

15. phosphoenolpyruvate carboxylase (PPC), EC 4.1.1.31
   CO2 + H2O + Phosphoenolpyruvate → H+ + Oxaloacetate + phosphate  (cytosol)
   Genes: g.2973.peg.3822